MapMan bin: Lipid metabolism
Species: Actinidia chinensis
Database: MapMan bin assignment (PLAZA 5.0)
Identifier: 5
Child terms with annotated genes: Lipid metabolism > fatty acid biosynthesis (174); Lipid metabolism > glycerolipid biosynthesis (124); Lipid metabolism > galactolipid and sulfolipid biosynthesis (20); Lipid metabolism > sphingolipid biosynthesis (47); Lipid metabolism > phytosterol biosynthesis (36); Lipid metabolism > lipid A biosynthesis (7); Lipid metabolism > lipid degradation (138); Lipid metabolism > lipid trafficking (65); Lipid metabolism > lipid droplet-associated activities (35)

Lipid metabolism > fatty acid biosynthesis (174):
Actinidia00008, Actinidia00055, Actinidia00206, Actinidia00209, Actinidia00260, Actinidia00351, Actinidia00530, Actinidia00654, Actinidia01323, Actinidia01746, Actinidia01767, Actinidia01844, Actinidia02109, Actinidia02267, Actinidia02322, Actinidia02523, Actinidia02582, Actinidia02620, Actinidia03091, Actinidia03275, Actinidia03711, Actinidia03774, Actinidia04171, Actinidia04293, Actinidia04445,
Actinidia04500, Actinidia05790, Actinidia05954, Actinidia06127, Actinidia06189, Actinidia06799, Actinidia06865, Actinidia07076, Actinidia07449, Actinidia07704, Actinidia07729, Actinidia07947, Actinidia08089, Actinidia08107, Actinidia08150, Actinidia08455, Actinidia08609, Actinidia08654, Actinidia08679, Actinidia09227, Actinidia09469, Actinidia09908, Actinidia10181, Actinidia11442, Actinidia11453,
Actinidia11871, Actinidia13060, Actinidia13265, Actinidia13494, Actinidia13660, Actinidia13785, Actinidia13848, Actinidia14628, Actinidia14685, Actinidia14823, Actinidia14888, Actinidia15066, Actinidia15602, Actinidia15697, Actinidia15744, Actinidia15762, Actinidia15763, Actinidia15766, Actinidia15796, Actinidia16151, Actinidia16183, Actinidia16245, Actinidia16285, Actinidia16643, Actinidia16721,
Actinidia16894, Actinidia17267, Actinidia17269, Actinidia18338, Actinidia18376, Actinidia19004, Actinidia19245, Actinidia19516, Actinidia19535, Actinidia19644, Actinidia20279, Actinidia20333, Actinidia20467, Actinidia20742, Actinidia20854, Actinidia21516, Actinidia21610, Actinidia21686, Actinidia22179, Actinidia22219, Actinidia22540, Actinidia22776, Actinidia23202, Actinidia23231, Actinidia23435,
Actinidia23883, Actinidia25180, Actinidia25560, Actinidia25596, Actinidia25600, Actinidia25759, Actinidia26008, Actinidia26300, Actinidia26421, Actinidia26431, Actinidia27117, Actinidia27118, Actinidia27119, Actinidia27454, Actinidia27793, Actinidia28060, Actinidia28086, Actinidia28099, Actinidia28510, Actinidia28826, Actinidia28976, Actinidia28977, Actinidia28993, Actinidia29136, Actinidia29295,
Actinidia29557, Actinidia29577, Actinidia29705, Actinidia29733, Actinidia29818, Actinidia30076, Actinidia30248, Actinidia30677, Actinidia30695, Actinidia30847, Actinidia31159, Actinidia31540, Actinidia31855, Actinidia32095, Actinidia32281, Actinidia32383, Actinidia32613, Actinidia33153, Actinidia33895, Actinidia33919, Actinidia34176, Actinidia34458, Actinidia34621, Actinidia35030, Actinidia35497,
Actinidia35526, Actinidia35826, Actinidia35844, Actinidia36149, Actinidia36838, Actinidia37255, Actinidia37462, Actinidia37595, Actinidia37832, Actinidia38002, Actinidia38331, Actinidia38332, Actinidia38540, Actinidia38578, Actinidia38579, Actinidia39040, Actinidia39045, Actinidia39266, Actinidia39348, Actinidia39903, Actinidia39964, Actinidia40101, Actinidia40220, Actinidia40359

Lipid metabolism > glycerolipid biosynthesis (124):
Actinidia17141, Actinidia19435, Actinidia01071, Actinidia21377, Actinidia22816, Actinidia18899, Actinidia18009, Actinidia02932, Actinidia02650, Actinidia09358, Actinidia06599, Actinidia39729, Actinidia01745, Actinidia03516, Actinidia39203, Actinidia02164, Actinidia38361, Actinidia11768, Actinidia24019, Actinidia36046, Actinidia22564, Actinidia22760, Actinidia16692, Actinidia27409, Actinidia29194,
Actinidia27761, Actinidia04743, Actinidia15392, Actinidia05228, Actinidia31884, Actinidia13645, Actinidia12699, Actinidia12152, Actinidia16697, Actinidia40460, Actinidia08018, Actinidia02041, Actinidia26397, Actinidia38967, Actinidia12186, Actinidia38360, Actinidia26865, Actinidia22490, Actinidia33452, Actinidia26336, Actinidia32018, Actinidia20811, Actinidia14927, Actinidia02145, Actinidia15306,
Actinidia07201, Actinidia02318, Actinidia38512, Actinidia13770, Actinidia22492, Actinidia14415, Actinidia32139, Actinidia10037, Actinidia02144, Actinidia02488, Actinidia28459, Actinidia17920, Actinidia38463, Actinidia36343, Actinidia14524, Actinidia16309, Actinidia05525, Actinidia32519, Actinidia29523, Actinidia19890, Actinidia14342, Actinidia39088, Actinidia01317, Actinidia35629, Actinidia19704,
Actinidia06279, Actinidia04722, Actinidia20057, Actinidia20561, Actinidia13844, Actinidia21747, Actinidia13198, Actinidia35126, Actinidia38318, Actinidia19006, Actinidia27193, Actinidia17828, Actinidia38495, Actinidia38363, Actinidia14414, Actinidia12508, Actinidia36610, Actinidia20284, Actinidia18514, Actinidia37978, Actinidia17504, Actinidia00242, Actinidia30492, Actinidia06899, Actinidia12467,
Actinidia29340, Actinidia35028, Actinidia16024, Actinidia29414, Actinidia32282, Actinidia04114, Actinidia31913, Actinidia29917, Actinidia19199, Actinidia22865, Actinidia17133, Actinidia09303, Actinidia11200, Actinidia39087, Actinidia24170, Actinidia15300, Actinidia13773, Actinidia23671, Actinidia25240, Actinidia36875, Actinidia25707, Actinidia26035, Actinidia06214, Actinidia14928

Lipid metabolism > galactolipid and sulfolipid biosynthesis (20):
Actinidia00667, Actinidia00964, Actinidia01107, Actinidia05349, Actinidia07337, Actinidia10533, Actinidia11238, Actinidia12717, Actinidia13774, Actinidia14004, Actinidia14247, Actinidia19738, Actinidia22281, Actinidia22621, Actinidia23269, Actinidia26531, Actinidia29123, Actinidia30319, Actinidia33432, Actinidia37747

Lipid metabolism > sphingolipid biosynthesis (47):
- Actinidia00440
- Actinidia01127
- Actinidia01890
- Actinidia02813
- Actinidia04039
- Actinidia05337
- Actinidia05618
- Actinidia07454
- Actinidia07978
- Actinidia09446
- Actinidia10082
- Actinidia12949
- Actinidia13458
- Actinidia13602
- Actinidia13665
- Actinidia17290
- Actinidia17302
- Actinidia17525
- Actinidia18320
- Actinidia18561
- Actinidia18964
- Actinidia19897
- Actinidia20256
- Actinidia22070
- Actinidia23501
- Actinidia24978
- Actinidia27096
- Actinidia27297
- Actinidia27703
- Actinidia27957
- Actinidia28481
- Actinidia29155
- Actinidia29563
- Actinidia30318
- Actinidia31204
- Actinidia31371
- Actinidia31390
- Actinidia31894
- Actinidia31919
- Actinidia32652
- Actinidia32916
- Actinidia33639
- Actinidia35061
- Actinidia38382
- Actinidia38600
- Actinidia39784
- Actinidia40003

Lipid metabolism > phytosterol biosynthesis (36):
Actinidia00111, Actinidia00646, Actinidia02314, Actinidia04080, Actinidia04760, Actinidia09349, Actinidia09588, Actinidia10245, Actinidia11882, Actinidia11884, Actinidia14471, Actinidia15463, Actinidia15836, Actinidia15894, Actinidia18035, Actinidia19407, Actinidia19942, Actinidia20531, Actinidia21543, Actinidia22090, Actinidia22091, Actinidia22112, Actinidia25589, Actinidia30095, Actinidia30563,
Actinidia31125, Actinidia31410, Actinidia33989, Actinidia34430, Actinidia34580, Actinidia36333, Actinidia36578, Actinidia37536, Actinidia37579, Actinidia38908, Actinidia39269

Lipid metabolism > lipid A biosynthesis (7):
Actinidia25263, Actinidia26953, Actinidia05538, Actinidia05088, Actinidia29202, Actinidia38440, Actinidia39872

Lipid metabolism > lipid degradation (138):
Actinidia38275, Actinidia08860, Actinidia21414, Actinidia38984, Actinidia39203, Actinidia26799, Actinidia10988, Actinidia02319, Actinidia23259, Actinidia09752, Actinidia23013, Actinidia15674, Actinidia24937, Actinidia09705, Actinidia18218, Actinidia14897, Actinidia16342, Actinidia35542, Actinidia00192, Actinidia09715, Actinidia23011, Actinidia14016, Actinidia21157, Actinidia39953, Actinidia01754,
Actinidia35567, Actinidia36486, Actinidia39571, Actinidia09303, Actinidia21849, Actinidia15465, Actinidia02182, Actinidia20743, Actinidia02892, Actinidia38542, Actinidia38850, Actinidia22612, Actinidia31754, Actinidia18606, Actinidia29204, Actinidia09284, Actinidia30092, Actinidia23258, Actinidia05702, Actinidia00756, Actinidia25895, Actinidia18341, Actinidia01934, Actinidia29215, Actinidia35888,
Actinidia29141, Actinidia16662, Actinidia06964, Actinidia25159, Actinidia15993, Actinidia18634, Actinidia00006, Actinidia23654, Actinidia39179, Actinidia38050, Actinidia11186, Actinidia36601, Actinidia07693, Actinidia24793, Actinidia09136, Actinidia24822, Actinidia40299, Actinidia13850, Actinidia36069, Actinidia23257, Actinidia10118, Actinidia16504, Actinidia12644, Actinidia16118, Actinidia35875,
Actinidia19435, Actinidia04463, Actinidia03225, Actinidia39050, Actinidia30885, Actinidia09024, Actinidia04440, Actinidia28990, Actinidia36505, Actinidia22639, Actinidia30611, Actinidia15255, Actinidia40304, Actinidia01729, Actinidia35676, Actinidia29382, Actinidia06739, Actinidia21599, Actinidia11848, Actinidia12048, Actinidia32450, Actinidia17028, Actinidia11943, Actinidia39738, Actinidia10950,
Actinidia17318, Actinidia33810, Actinidia22416, Actinidia10851, Actinidia02988, Actinidia12144, Actinidia36487, Actinidia32935, Actinidia26866, Actinidia21115, Actinidia35346, Actinidia27610, Actinidia36319, Actinidia00407, Actinidia20221, Actinidia29386, Actinidia25625, Actinidia09580, Actinidia13369, Actinidia39799, Actinidia08562, Actinidia36187, Actinidia13792, Actinidia16955, Actinidia30522,
Actinidia16509, Actinidia23596, Actinidia36796, Actinidia15479, Actinidia24412, Actinidia23287, Actinidia05580, Actinidia15473, Actinidia22613, Actinidia05092, Actinidia29863, Actinidia06279, Actinidia13437

Lipid metabolism > lipid trafficking (65):
Actinidia00847, Actinidia01167, Actinidia02536, Actinidia03471, Actinidia04132, Actinidia04201, Actinidia04566, Actinidia05101, Actinidia05317, Actinidia06565, Actinidia07025, Actinidia07856, Actinidia08737, Actinidia09802, Actinidia11011, Actinidia11502, Actinidia11507, Actinidia12132, Actinidia12284, Actinidia12754, Actinidia13149, Actinidia13720, Actinidia15436, Actinidia17160, Actinidia17673,
Actinidia18367, Actinidia18953, Actinidia19053, Actinidia21772, Actinidia21773, Actinidia22156, Actinidia23589, Actinidia23931, Actinidia25646, Actinidia26046, Actinidia27111, Actinidia28169, Actinidia29031, Actinidia29757, Actinidia30167, Actinidia30460, Actinidia30461, Actinidia31252, Actinidia32160, Actinidia32161, Actinidia32429, Actinidia32430, Actinidia32442, Actinidia33662, Actinidia33849,
Actinidia34299, Actinidia34983, Actinidia35068, Actinidia35920, Actinidia36092, Actinidia36591, Actinidia36945, Actinidia37194, Actinidia37939, Actinidia38093, Actinidia38137, Actinidia38420, Actinidia38860, Actinidia39099, Actinidia40412

Lipid metabolism > lipid droplet-associated activities (35):
Actinidia01042, Actinidia01214, Actinidia01601, Actinidia06808, Actinidia09652, Actinidia12387, Actinidia12596, Actinidia13613, Actinidia13831, Actinidia16811, Actinidia17180, Actinidia18335, Actinidia18336, Actinidia20709, Actinidia20835, Actinidia24337, Actinidia25557, Actinidia25558, Actinidia28792, Actinidia29394, Actinidia30626, Actinidia31034, Actinidia31666, Actinidia31770, Actinidia32230,
Actinidia33096, Actinidia33335, Actinidia34759, Actinidia35074, Actinidia35562, Actinidia35767, Actinidia36634, Actinidia39530, Actinidia39535, Actinidia39925
